L-serine biosynthesis in Dyadobacter koreensis

Class: Amino-acid biosynthesis. Proteins placed by automatic annotation (unreviewed entries).

Sub-pathway: L-serine from 3-phospho-D-glycerate
Step 1 of 3: phosphoglycerate dehydrogenase (EC 1.1.1.95); 2-oxoglutarate reductase (EC 1.1.1.399). Genes: SAMN04487995_5025 (A0A1H6Z8T8)
  (2R)-3-phosphoglycerate + NAD(+) = 3-phosphooxypyruvate + NADH + H(+) [RHEA:12641]
  (R)-2-hydroxyglutarate + NAD(+) = 2-oxoglutarate + NADH + H(+) [RHEA:49612]
Step 2 of 3: phosphoserine transaminase (EC 2.6.1.52). Genes: SAMN04487995_1744 (A0A1H6S524), SAMN04487995_5026 (A0A1H6ZJV5)
  O-phospho-L-serine + 2-oxoglutarate = 3-phosphooxypyruvate + L-glutamate [RHEA:14329]
  4-(phosphooxy)-L-threonine + 2-oxoglutarate = (R)-3-hydroxy-2-oxo-4-phosphooxybutanoate + L-glutamate [RHEA:16573]
